Lipopolysaccharide biosynthesis in Asticcacaulis excentricus CB 48

Class: Bacterial outer membrane biogenesis. Proteins placed by automatic annotation (unreviewed entries).

Member: 3-deoxy-8-phosphooctulonate synthase (EC 2.5.1.55). Genes: kdsA (Astex_2286, E8RMQ9)
  D-arabinose 5-phosphate + phosphoenolpyruvate + H2O = 3-deoxy-alpha-D-manno-2-octulosonate-8-phosphate + phosphate [RHEA:14053]
Member: 3-deoxy-manno-octulosonate cytidylyltransferase (EC 2.7.7.38). Genes: kdsB (Astex_2285, E8RMQ8)
  3-deoxy-alpha-D-manno-oct-2-ulosonate + CTP = CMP-3-deoxy-beta-D-manno-octulosonate + diphosphate [RHEA:23448]
